Purine and Pyrimidine Biosynthesis in Cecembia lonarensis LW9
Subsystem of EMBL GEMs Cecembia lonarensis LW9, a genome-scale metabolic model of Cecembia lonarensis LW9. It holds 20 reactions and 22 genes.
The model file names no subsystems; reactions are grouped by the subsystem or pathway that their identifiers have in BiGG, VMH, KEGG or MetaCyc, so a group may be only a fragment of its pathway.

1. Adenylosuccinate synthase (ADSS), EC 6.3.4.4
   L-Aspartate + GTP + IMP → N6-(1,2-Dicarboxyethyl)-AMP + GDP + 2 H+ + Phosphate  (cytosol)
   Genes: WP_009186387.1

2. Adenylsuccinate lyase (ADSL1r), EC 4.3.2.2
   N6-(1,2-Dicarboxyethyl)-AMP ⇌ AMP + Fumarate  (cytosol)
   Genes: WP_009184796.1 or WP_009186375.1

3. Adenylosuccinate lyase (ADSL2r), EC 4.3.2.2
   (S)-2-[5-Amino-1-(5-phospho-D-ribosyl)imidazole-4-carboxamido]succinate ⇌ 5-Amino-1-(5-Phospho-D-ribosyl)imidazole-4-carboxamide + Fumarate  (cytosol)
   Genes: WP_009184796.1 or WP_009186375.1

4. Phosphoribosylaminoimidazolecarboxamide formyltransferase (AICART), EC 2.1.2.3
   10-Formyltetrahydrofolate + 5-Amino-1-(5-Phospho-D-ribosyl)imidazole-4-carboxamide ⇌ 5-Formamido-1-(5-phospho-D-ribosyl)imidazole-4-carboxamide + 5,6,7,8-Tetrahydrofolate  (cytosol)
   Genes: WP_009184509.1

5. IMP cyclohydrolase (IMPC), EC 3.5.4.10
   H2O + IMP ⇌ 5-Formamido-1-(5-phospho-D-ribosyl)imidazole-4-carboxamide  (cytosol)
   Genes: WP_009184509.1

6. Phosphoribosylglycinamide formyltransferase (GARFT), EC 2.1.2.2
   10-Formyltetrahydrofolate + N1-(5-Phospho-D-ribosyl)glycinamide ⇌ N2-Formyl-N1-(5-phospho-D-ribosyl)glycinamide + H+ + 5,6,7,8-Tetrahydrofolate  (cytosol)
   Genes: WP_009184508.1

7. Phosphoribosylformylglycinamidine synthase (PRFGS), EC 6.3.5.3
   ATP + N2-Formyl-N1-(5-phospho-D-ribosyl)glycinamide + L-Glutamine + H2O → ADP + 2-(Formamido)-N1-(5-phospho-D-ribosyl)acetamidine + L-Glutamate + H+ + Phosphate  (cytosol)
   Genes: WP_009183727.1

8. Phosphoribosylaminoimidazole synthase (PRAIS), EC 6.3.3.1
   ATP + 2-(Formamido)-N1-(5-phospho-D-ribosyl)acetamidine → ADP + 5-amino-1-(5-phospho-D-ribosyl)imidazole + 2 H+ + Phosphate  (cytosol)
   Genes: WP_040400325.1

9. Aspartate carbamoyltransferase (ASPCT), EC 2.1.3.2
   L-Aspartate + Carbamoyl phosphate → N-Carbamoyl-L-aspartate + H+ + Phosphate  (cytosol)
   Genes: WP_009185518.1

10. Dihydroorotase (DHORTS), EC 3.5.2.3
   (S)-Dihydroorotate + H2O ⇌ N-Carbamoyl-L-aspartate + H+  (cytosol)
   Genes: WP_009183744.1 or WP_009183785.1 or WP_040400858.1 or WP_040401275.1

11. CTP synthase (glutamine) (CTPS2), EC 6.3.4.2
   ATP + L-Glutamine + H2O + UTP → ADP + CTP + L-Glutamate + 2 H+ + Phosphate  (cytosol)
   Genes: WP_009183721.1

12. Dihydoorotic acid dehydrogenase (quinone8) (DHORD2)
   (S)-Dihydroorotate + Ubiquinone-8 → Orotate + Ubiquinol-8  (cytosol)
   Genes: WP_009184345.1

13. Orotate phosphoribosyltransferase (ORPT), EC 2.4.2.10
   Orotidine 5'-phosphate + Diphosphate ⇌ Orotate + 5-Phospho-alpha-D-ribose 1-diphosphate  (cytosol)
   Genes: WP_009186737.1

14. Glutamine phosphoribosyldiphosphate amidotransferase (GLUPRT), EC 2.4.2.14
   L-Glutamine + H2O + 5-Phospho-alpha-D-ribose 1-diphosphate → L-Glutamate + Diphosphate + 5-Phospho-beta-D-ribosylamine  (cytosol)
   Genes: WP_009185216.1

15. Phosphoribosylglycinamide synthase (PRAGSr), EC 6.3.4.13
   ATP + Glycine + 5-Phospho-beta-D-ribosylamine ⇌ ADP + N1-(5-Phospho-D-ribosyl)glycinamide + H+ + Phosphate  (cytosol)
   Genes: WP_009183139.1

16. Dihydroorotic acid (menaquinone-8) (DHORD5)
   (S)-Dihydroorotate + Menaquinone 8 → Menaquinol 8 + Orotate  (cytosol)
   Genes: WP_009184345.1

17. Guanylate kinase  GMPdATP (GK2), EC 2.7.4.8
   DATP + GMP ⇌ DADP + GDP  (cytosol)
   Genes: WP_009184378.1

18. IMP dehydrogenase (IMPD), EC 1.1.1.205
   H2O + IMP + NAD+ → H+ + NADH + Xanthosine 5'-phosphate  (cytosol)
   Genes: WP_009184595.1 or WP_009185735.1

19. Orotidine-5'-phosphate decarboxylase (OMPDC), EC 4.1.1.23
   H+ + Orotidine 5'-phosphate → CO2 + UMP  (cytosol)
   Genes: WP_009184342.1

20. Phosphoribosylaminoimidazolesuccinocarboxamide synthase (PRASCSi), EC 6.3.2.6
   5-amino-1-(5-phospho-D-ribosyl)imidazole-4-carboxylate + L-Aspartate + ATP → (S)-2-[5-Amino-1-(5-phospho-D-ribosyl)imidazole-4-carboxamido]succinate + ADP + H+ + Phosphate  (cytosol)
   Genes: WP_009185548.1

Genes: WP_009184796.1, WP_009186375.1, WP_009186387.1, WP_009184509.1, WP_009185518.1, WP_009183721.1, WP_009184345.1, WP_009183744.1, WP_009183785.1, WP_040400858.1, WP_040401275.1, WP_009184508.1, WP_009184378.1, WP_009185216.1, WP_009184595.1, WP_009185735.1, WP_009184342.1, WP_009186737.1, WP_009183139.1, WP_040400325.1, WP_009185548.1, WP_009183727.1